# RNA processing > ribonuclease activities > RNA-dependent RNase P complex

Organism: Eucalyptus grandis
Source: MapMan bin assignment (PLAZA 5.0)

RNA processing > ribonuclease activities > RNA-dependent RNase P complex > component POP1 (2):
Eucgr.D02543, LOC104450307

RNA processing > ribonuclease activities > RNA-dependent RNase P complex > component RPP30/POP2 (1):
- LOC104448470 (protein GAMETOPHYTE DEFECTIVE 1)

RNA processing > ribonuclease activities > RNA-dependent RNase P complex > component RPP38/POP3 (1):
LOC104434348

RNA processing > ribonuclease activities > RNA-dependent RNase P complex > component RPP29/POP4 (1):
LOC104440775

RNA processing > ribonuclease activities > RNA-dependent RNase P complex > component RPP14/POP5 (5):
- LOC104424578 (probable ribonuclease P/MRP protein subunit POP5)
- Eucgr.L02508
- LOC104430757 (probable ribonuclease P/MRP protein subunit POP5)
- Eucgr.K00052
- Eucgr.K00059

RNA processing > ribonuclease activities > RNA-dependent RNase P complex > component RPP25/POP6 or RPP20/POP7 (4):
- LOC104448871 (ribonuclease P protein subunit p25-like protein)
- LOC104426876 (protein FAM98A)
- LOC104456550 (ribonuclease P protein subunit p25-like protein)
- LOC104450447 (ribonuclease P protein subunit p25-like protein)

RNA processing > ribonuclease activities > RNA-dependent RNase P complex > component RPP21 (1):
LOC104441747

Identifier: 16.6.3
Parent bin: RNA processing > ribonuclease activities
Child terms with annotated genes: RNA processing > ribonuclease activities > RNA-dependent RNase P complex > component POP1 (2); RNA processing > ribonuclease activities > RNA-dependent RNase P complex > component RPP30/POP2 (1); RNA processing > ribonuclease activities > RNA-dependent RNase P complex > component RPP38/POP3 (1); RNA processing > ribonuclease activities > RNA-dependent RNase P complex > component RPP29/POP4 (1); RNA processing > ribonuclease activities > RNA-dependent RNase P complex > component RPP14/POP5 (5); RNA processing > ribonuclease activities > RNA-dependent RNase P complex > component RPP25/POP6 or RPP20/POP7 (4); RNA processing > ribonuclease activities > RNA-dependent RNase P complex > component RPP21 (1)
